Organism: Salmonella enterica subsp. enterica serovar Poona. Proteins placed by automatic annotation (unreviewed entries).

Sub-pathway: S-adenosylmethioninamine from S-adenosyl-L-methionine
Step 1 of 1: adenosylmethionine decarboxylase (EC 4.1.1.50). Genes: speD (C9F07_32870, A0A4Z0KCL6)
  S-adenosyl-L-methionine + H(+) = S-adenosyl 3-(methylsulfanyl)propylamine + CO2 [RHEA:15981]

Pathway: S-adenosylmethioninamine biosynthesis (amine and polyamine biosynthesis) in Salmonella enterica subsp. enterica serovar Poona.
